Vitamin B6 metabolism - Citrus sinensis (Valencia orange)
KEGG pathway cit00750
Organism: Citrus sinensis (Valencia orange) (Eukaryotes > Plants > Eudicots > Rue family)
The steps and any description are KEGG's general ones. This genome's genes are matched to them by orthology.
Class: Metabolism > Metabolism of cofactors and vitamins

Reactions
  2-Oxo-3-hydroxy-4-phosphobutanoate <=> O-Phospho-4-hydroxy-L-threonine. O-Phospho-4-hydroxy-L-threonine + 2-Oxoglutarate <=> 2-Oxo-3-hydroxy-4-phosphobutanoate + L-Glutamate (R05085, EC 2.6.1.52). Catalysed by phosphoserine aminotransferase: 102627208.
  Pyridoxine phosphate => Pyridoxal phosphate. Pyridoxine phosphate + Oxygen <=> Hydrogen peroxide + Pyridoxal phosphate (R00278, EC 1.4.3.5). Catalysed by pyridoxamine 5'-phosphate oxidase: 102630612, 127901469; pyridoxal 5'-phosphate synthase / NAD(P)H-hydrate epimerase: 102608589.
  D-Ribose 5-phosphate + D-Glyceraldehyde 3-phosphate + L-Glutamine => Pyridoxal phosphate. D-Ribose 5-phosphate + D-Glyceraldehyde 3-phosphate + L-Glutamine <=> Pyridoxal phosphate + L-Glutamate + 3 H2O + Orthophosphate (R10089, EC 4.3.3.6). Catalysed by pyridoxal 5'-phosphate synthase pdxS subunit: 102608337, 102609687, 102610004, 102623292; pyridoxal 5'-phosphate synthase pdxT subunit: 102608556.
  O-Phospho-4-hydroxy-L-threonine => 4-Hydroxy-L-threonine. O-Phospho-4-hydroxy-L-threonine + H2O <=> 4-Hydroxy-L-threonine + Orthophosphate (R05086, EC 4.2.3.1). Catalysed by threonine synthase: 102614479, 102628627.
  Pyridoxine <=> Pyridoxal. Pyridoxine + NADP+ <=> Pyridoxal + NADPH + H+ (R01708, EC 1.1.1.65). Catalysed by pyridoxine 4-dehydrogenase: 102627243.
  Pyridoxal => Pyridoxal phosphate. ATP + Pyridoxal <=> ADP + Pyridoxal phosphate (R00174, EC 2.7.1.35). Catalysed by pyridoxine kinase: 102609879.
  Pyridoxal phosphate => Pyridoxal. Pyridoxal phosphate + H2O <=> Pyridoxal + Orthophosphate (R00173, EC 3.1.3.74). Catalysed by pyridoxal phosphate phosphatase PHOSPHO2: 102616528, 102617018, 102621280.
  Pyridoxine <=> Pyridoxal. Pyridoxine + Oxygen <=> Pyridoxal + Hydrogen peroxide (R01711, EC 1.4.3.5). Catalysed by pyridoxamine 5'-phosphate oxidase: 102630612, 127901469; pyridoxal 5'-phosphate synthase / NAD(P)H-hydrate epimerase: 102608589.
  Pyridoxine => Pyridoxine phosphate. ATP + Pyridoxine <=> ADP + Pyridoxine phosphate (R01909, EC 2.7.1.35). Catalysed by pyridoxine kinase: 102609879.
  Pyridoxine phosphate => Pyridoxine. Pyridoxine + Orthophosphate <=> Pyridoxine phosphate + H2O (R01911, EC 3.1.3.74). Catalysed by pyridoxal phosphate phosphatase PHOSPHO2: 102616528, 102617018, 102621280.
  Pyridoxamine phosphate => Pyridoxal phosphate. Pyridoxamine phosphate + H2O + Oxygen <=> Pyridoxal phosphate + Ammonia + Hydrogen peroxide (R00277, EC 1.4.3.5). Catalysed by pyridoxamine 5'-phosphate oxidase: 102630612, 127901469; pyridoxal 5'-phosphate synthase / NAD(P)H-hydrate epimerase: 102608589.
  Pyridoxamine <=> Pyridoxal. Pyridoxamine + H2O + Oxygen <=> Pyridoxal + Ammonia + Hydrogen peroxide (R01710, EC 1.4.3.5). Catalysed by pyridoxamine 5'-phosphate oxidase: 102630612, 127901469; pyridoxal 5'-phosphate synthase / NAD(P)H-hydrate epimerase: 102608589.
  Pyridoxamine => Pyridoxamine phosphate. ATP + Pyridoxamine <=> ADP + Pyridoxamine phosphate (R02493, EC 2.7.1.35). Catalysed by pyridoxine kinase: 102609879.
  Pyridoxamine phosphate => Pyridoxamine. Pyridoxamine + Orthophosphate <=> Pyridoxamine phosphate + H2O (R02494, EC 3.1.3.74). Catalysed by pyridoxal phosphate phosphatase PHOSPHO2: 102616528, 102617018, 102621280.

Modules complete in this genome
  Pyridoxal phosphate biosynthesis, R5P + glyceraldehyde-3P + glutamine => pyridoxal-P (M00916)
